Predicted complex E2F1-E2F2-E2F5-LIN37 and others
Organism: Homo sapiens
Complex Portal accession: CPX-13695

Components:
- MCIDAS (Multicilin, UniProt D6RGH6)
- E2F1 (Transcription factor E2F1, UniProt Q01094)
- TFDP2 (Transcription factor Dp-2, UniProt Q14188)
- E2F2 (Transcription factor E2F2, UniProt Q14209)
- E2F5 (Transcription factor E2F5, UniProt Q15329)
- LIN37 (Protein lin-37 homolog, UniProt Q96GY3)

hu.MAP: huMAP3_06412.1
Evidence: machine learning method evidence used in automatic assertion (ECO:0008004)